MapMan bin: Coenzyme metabolism > FMN/FAD biosynthesis > FAD pyrophosphatase
Species: Solanum lycopersicum
Database: MapMan bin assignment (MapMan store resource 539)
Identifier: 7.10.12
Parent bin: Coenzyme metabolism > FMN/FAD biosynthesis

Genes assigned to this bin (1):
- LOC101263980 (nudix hydrolase 23, chloroplastic)
